One subsystem of EMBL GEMs Nocardia pseudobrasiliensis NBRC 108224, a genome-scale metabolic model of Nocardia pseudobrasiliensis NBRC 108224: 4 reactions and 6 genes.
The model file names no subsystems; reactions are grouped by the subsystem or pathway that their identifiers have in BiGG, VMH, KEGG or MetaCyc, so a group may be only a fragment of its pathway.

- 2-Oxoglutarate + CoA + H+ + Oxidized ferredoxin => CO2 + Succinyl-CoA + Reduced ferredoxin in the cytosol. 2-oxoglutarate synthase (rev) (EC 1.2.7.3), no gene assigned.
- ATP + Bicarbonate + Pyruvate => ADP + H+ + Oxaloacetate + Phosphate in the cytosol. Pyruvate carboxylase (EC 6.4.1.1), encoded by WP_067990223.1 or WP_067991762.1 or WP_082875790.1.
- NAD+ + Dihydrolipoamide => H+ + NADH + Lipoamide in the cytosol. Pyruvate dehydrogenase (dihydrolipoamide dehydrogenase) reversible (EC 1.8.1.4), encoded by WP_067998793.1 or WP_067999091.1 or WP_067999791.1.
- 2-Oxoglutarate + H+ + Lipoamide <=> CO2 + S Succinyldihydrolipoamide in the cytosol. Oxoglutarate dehydrogenase (lipoamide) (EC 1.2.4.2), no gene assigned.

Genes: WP_067990223.1, WP_067991762.1, WP_082875790.1, WP_067998793.1, WP_067999091.1, WP_067999791.1

Subsystem: TCA cycle